Purine metabolism in unclassified Ruminococcaceae (metagenomic species pangenome msp_0393)
Subsystem of Gut microbiome atlas model msp_0393, a genome-scale metabolic model of unclassified Ruminococcaceae (metagenomic species pangenome msp_0393). It holds 67 reactions.
The model file names no subsystems; reactions are grouped by the subsystem or pathway that their identifiers have in BiGG, VMH, KEGG or MetaCyc, so a group may be only a fragment of its pathway.

- H2O + ATP → ADP + Phosphate + H+ in the cytosol. ATP phosphohydrolase (protein-secreting) (EC 3.6.1.3, 3.6.1.5, 3.6.1.8, 3.6.1.15, 3.6.3.1, 3.6.3.2, 3.6.3.3, 3.6.3.4, 3.6.3.5, 3.6.3.6, 3.6.3.7, 3.6.3.8, 3.6.3.9, 3.6.3.10, 3.6.3.11, 3.6.3.12, 3.6.3.14, 3.6.3.15, 3.6.3.16, 3.6.3.17, 3.6.3.18, 3.6.3.19, 3.6.3.20, 3.6.3.21, 3.6.3.22, 3.6.3.23, 3.6.3.24, 3.6.3.25, 3.6.3.26, 3.6.3.27, 3.6.3.28, 3.6.3.29, 3.6.3.30, 3.6.3.31, 3.6.3.32, 3.6.3.33, 3.6.3.34, 3.6.3.35, 3.6.3.36, 3.6.3.37, 3.6.3.38, 3.6.3.39, 3.6.3.40, 3.6.3.41, 3.6.3.42, 3.6.3.43, 3.6.3.44, 3.6.3.46, 3.6.3.47, 3.6.3.48, 3.6.3.49, 3.6.3.50, 3.6.3.51, 3.6.3.52, 3.6.3.53, 3.6.4.1, 3.6.4.2, 3.6.4.3, 3.6.4.4, 3.6.4.5, 3.6.4.6, 3.6.4.7, 3.6.4.8, 3.6.4.9, 3.6.4.10, 3.6.4.11, 3.6.1.-), no gene assigned.
- ATP → PPi + cAMP in the cytosol. ATP pyrophosphate-lyase (cyclizing) (EC 4.6.1.1), no gene assigned.
- ATP + AMP ⇌ 2 ADP in the cytosol. ATP:AMP phosphotransferase (EC 2.7.4.3), no gene assigned.
- H2O + 2 H+ + Urea → CO2 + 2 NH3 in the cytosol. Urea amidohydrolase (EC 3.5.1.5), no gene assigned.
- ATP + CO2 + NH3 ⇌ ADP + H+ + Carbamoylphosphate in the cytosol. ATP:carbamate phosphotransferase (EC 2.7.2.2), no gene assigned.
- H2O + AMP → Phosphate + H+ + Adenosine in the cytosol. Adenosine 5'-monophosphate phosphohydrolase (EC 3.1.3.5, 3.1.3.5), no gene assigned.
- Phosphate + H+ + Adenosine ⇌ Adenine + Ribose 1-phosphate in the cytosol. Adenosine:orthophosphate ribosyltransferase (EC 2.4.2.1), no gene assigned.
- PRPP + Adenine → PPi + AMP in the cytosol. AMP:pyrophosphate phosphoribosyltransferase (EC 2.4.2.7, 2.4.2.8), no gene assigned.
- H2O + H+ + Adenine → NH3 + HYXN in the cytosol. Adenine aminohydrolase (EC 3.5.4.2), no gene assigned.
- PRPP + HYXN → PPi + IMP in the cytosol. IMP:pyrophosphate phosphoribosyltransferase (EC 2.4.2.8), no gene assigned.
- H2O + IMP → Phosphate + H+ + Inosine in the cytosol. Inosine 5'-monophosphate phosphohydrolase (EC 3.1.3.5, 3.1.3.5), no gene assigned.
- Phosphate + H+ + Inosine ⇌ HYXN + Ribose 1-phosphate in the cytosol. inosine:orthophosphate ribosyltransferase (EC 2.4.2.1, 2.4.2.15), no gene assigned.
- H2O + NAD + HYXN ⇌ NADH + H+ + XAN in the cytosol. Xanthine:NAD+ oxidoreductase (EC 1.17.1.4, 1.1.1.204), no gene assigned.
- H2O + NAD + XAN → NADH + H+ + Urate in the cytosol. xanthine:NAD+ oxidoreductase (EC 1.17.1.4, 1.1.1.204), no gene assigned.
- PRPP + XAN → PPi + XMP in the cytosol. XMP:pyrophosphate phosphoribosyltransferase (EC 2.4.2.22, 2.4.2.8), no gene assigned.
- H2O + NAD + IMP ⇌ NADH + H+ + XMP in the cytosol. IMP:NAD+ oxidoreductase (EC 1.1.1.205), no gene assigned.
- ATP + NH3 + XMP ⇌ PPi + AMP + H+ + GMP in the cytosol. Xanthosine-5'-phosphate:ammonia ligase (AMP-forming) (EC 6.3.4.1, 6.3.5.2), no gene assigned.
- ATP + GMP ⇌ ADP + GDP in the cytosol. ATP:(d)GMP phosphotransferase (EC 2.7.4.8), no gene assigned.
- H2O + GMP → Phosphate + H+ + Guanosine in the cytosol. Guanosine 5'-monophosphate phosphohydrolase (EC 3.1.3.5, 3.1.3.5), no gene assigned.
- Phosphate + H+ + Guanosine ⇌ Guanine + Ribose 1-phosphate in the cytosol. guanosine:orthophosphate ribosyltransferase (EC 2.4.2.1, 2.4.2.15), no gene assigned.
- PRPP + Guanine → PPi + GMP in the cytosol. GMP:pyrophosphate phosphoribosyltransferase (EC 2.4.2.7, 2.4.2.8, 2.4.2.22), no gene assigned.
- Phosphate + H+ + Deoxyguanosine ⇌ Guanine + deoxyribose-1-phosphate in the cytosol. Deoxyguanosine:orthophosphate ribosyltransferase (EC 2.4.2.1, 2.4.2.4), no gene assigned.
- Phosphate + H+ + Deoxyadenosine ⇌ Adenine + deoxyribose-1-phosphate in the cytosol. Deoxyadenosine:orthophosphate ribosyltransferase (EC 2.4.2.1, 2.4.2.4), no gene assigned.
- Phosphate + H+ + Deoxyinosine ⇌ HYXN + deoxyribose-1-phosphate in the cytosol. Deoxyinosine:orthophosphate ribosyltransferase (EC 2.4.2.1, 2.4.2.4), no gene assigned.
- Phosphate + H+ + Xanthosine ⇌ XAN + Ribose 1-phosphate in the cytosol. Xanthosine:orthophosphate ribosyltransferase (EC 2.4.2.1), no gene assigned.
- H2O + ATP + L-Glutamine + XMP → PPi + AMP + L-Glutamate + H+ + GMP in the cytosol. Xanthosine-5'-phosphate:L-glutamine amido-ligase (AMP-forming) (EC 6.3.5.2), no gene assigned.
- H2O + XMP → Phosphate + H+ + Xanthosine in the cytosol. Xanthosine 5'-phosphate phosphohydrolase (EC 3.1.3.5, 3.1.3.5), no gene assigned.
- H2O + IMP ⇌ FAICAR in the cytosol. IMP 1,2-hydrolase (decyclizing) (EC 3.5.4.10), no gene assigned.
- GTP + L-Aspartate + IMP ⇌ Phosphate + GDP + 2 H+ + Adenylosuccinate in the cytosol. IMP:L-aspartate ligase (GDP-forming) (EC 6.3.4.4), no gene assigned.
- Adenylosuccinate ⇌ AMP + Fumarate in the cytosol. N6-(1,2-Dicarboxyethyl)AMP AMP-lyase (EC 4.3.2.2), no gene assigned.
- SAICAR ⇌ Fumarate + AICAR in the cytosol. 1-(5'-Phosphoribosyl)-5-amino-4-(N-succinocarboxamide)-imidazole (EC 4.3.2.2), no gene assigned.
- 10-Formyltetrahydrofolate + AICAR → Tetrahydrofolate + FAICAR in the cytosol. 10-Formyltetrahydrofolate:5'-phosphoribosyl-5-amino-4- (EC 2.1.2.3), no gene assigned.
- H2O + GTP → PPi + GMP in the cytosol. Guanosine 5'-triphosphate pyrophosphohydrolase (EC 3.6.1.8, 3.6.1.19), no gene assigned.
- ATP + GTP → AMP + Guanosine 5'-triphosphate,3'-diphosphate in the cytosol. ATP:GTP 3'-pyrophosphotransferase (EC 2.7.6.5), no gene assigned.
- H2O + Guanosine 5'-triphosphate,3'-diphosphate → Phosphate + H+ + Guanosine 3',5'-bis(diphosphate) in the cytosol. Guanosine 3'-diphosphate 5'-triphosphate 5'-phosphohydrolase (EC 3.6.1.11, 3.6.1.40), no gene assigned.
- H2O + Guanosine 3',5'-bis(diphosphate) → PPi + GDP in the cytosol. Guanosine-3',5'-bis(diphosphate) 3'-pyrophosphohydrolase (EC 3.1.7.2), no gene assigned.
- GDP + Phosphoenolpyruvate → Pyruvate + GTP in the cytosol. GTP:pyruvate O2-phosphotransferase (EC 2.7.1.40), no gene assigned.
- GTP → PPi + cGMP in the cytosol. GTP pyrophosphate-lyase (cyclizing) (EC 4.6.1.1, 4.6.1.2), no gene assigned.
- H2O + ITP → PPi + IMP in the cytosol. Inosine 5'-triphosphate pyrophosphohydrolase (EC 3.6.1.8, 3.6.1.19), no gene assigned.
- H2O + ADPribose → AMP + ribose-5-phosphate in the cytosol. ADPribose ribophosphohydrolase (EC 3.6.1.13), no gene assigned.
- H2O + L-Glutamine + PRPP → PPi + L-Glutamate + 5-Phosphoribosylamine in the cytosol. 5-Phosphoribosylamine:pyrophosphate phosphoribosyltransferase (EC 2.4.2.14), no gene assigned.
- ATP + Glycine + 5-Phosphoribosylamine → ADP + Phosphate + H+ + GAR in the cytosol. 5-Phospho-D-ribosylamine:glycine ligase (ADP-forming) (EC 6.3.4.13), no gene assigned.
- 10-Formyltetrahydrofolate + GAR → H+ + Tetrahydrofolate + N-Formyl-GAR in the cytosol. 10-Formyltetrahydrofolate:5'-phosphoribosylglycinamide (EC 2.1.2.2), no gene assigned.
- H2O + ATP + L-Glutamine + N-Formyl-GAR → ADP + Phosphate + L-Glutamate + H+ + 5'-Phosphoribosylformylglycinamidine in the cytosol. 5'-Phosphoribosylformylglycinamide:L-glutamine amido-ligase (EC 6.3.5.3), no gene assigned.
- ATP + 5'-Phosphoribosylformylglycinamidine ⇌ ADP + Phosphate + H+ + AIR in the cytosol. 2-(Formamido)-N1-(5-phosphoribosyl)acetamidine cyclo-ligase (EC 6.3.3.1), no gene assigned.
- H+ + 5'-Phosphoribosyl-4-carboxy-5-aminoimidazole ⇌ CO2 + AIR in the cytosol. 1-(5-Phospho-D-ribosyl)-5-amino-4-imidazolecarboxylate carboxy-lyase (EC 4.1.1.21), no gene assigned.
- H2O + GppppG → GTP + GMP in the cytosol. P1,P4-Bis(5'-nucleosyl)-tetraphosphate nucleotidohydrolase (EC 3.6.1.17), no gene assigned.
- ATP + APS → Sulfate + H+ + AppppA in the cytosol. APS:ATP adenylyltransferase (EC 2.7.7.53), no gene assigned.
- Phosphate + H+ + AppppA → ATP + ADP in the cytosol. ADP:ATP adenylyltransferase (EC 2.7.7.53), no gene assigned.
- H2O + AppppA → ATP + AMP in the cytosol. P1,P4-Bis(5'-adenosyl) tetraphosphate nucleotidohydrolase (EC 3.6.1.17), no gene assigned.
- H2O + XppppX → XMP + XTP in the cytosol. P1,P4-Bis(5'-nucleosyl)-tetraphosphate nucleotidohydrolase (EC 3.6.1.17), no gene assigned.
- H2O + XTP → PPi + XMP in the cytosol. XTP pyrophosphohydrolase (EC 3.6.1.19), no gene assigned.
- H2O + dITP → PPi + dIMP in the cytosol. 2'-Deoxyinosine-5'-triphosphate pyrophosphohydrolase (EC 3.6.1.19), no gene assigned.
- H2O + 2',3'-Cyclic AMP → 3'-AMP in the cytosol. 2',3'-Cyclic AMP 3'-nucleotidohydrolase (EC 3.1.4.16), no gene assigned.
- H2O + 3'-AMP → Phosphate + H+ + Adenosine in the cytosol. 3'-Adenosine monophosphate phosphohydrolase (EC 3.1.3.6), no gene assigned.
- PRPP + 5-Amino-4-imidazolecarboxyamide → PPi + AICAR in the cytosol. 1-(5'-Phosphoribosyl)-5-amino-4-imidazolecarboxamide:pyrophosphate (EC 2.4.2.7), no gene assigned.
- ATP + L-Aspartate + 5'-Phosphoribosyl-4-carboxy-5-aminoimidazole → ADP + Phosphate + 2 H+ + SAICAR in the cytosol. 1-(5-Phosphoribosyl)-5-amino-4-carboxyimidazole:L-aspartate ligase (EC 6.3.2.6), no gene assigned.
- H2O + 2',3'-Cyclic GMP → Gp in the cytosol. 2',3'-Cyclic GMP 3'-nucleotidohydrolase (EC 3.1.4.16), no gene assigned.
- H2O + Gp → Phosphate + H+ + Guanosine in the cytosol. Guanosine 3'-phosphate phosphohydrolase (EC 3.1.3.6), no gene assigned.
- 5'-Phosphoribosyl-4-carboxy-5-aminoimidazole → H+ + 5-phosphoribosyl-5-carboxyaminoimidazole in the cytosol. 5-carboxyamino-1-(5-phospho-D-ribosyl)imidazole carboxymutase (EC 5.4.99.18), no gene assigned.
- GDP + trdrd → H2O + dGDP + trdox in the cytosol. Ribonucleotide reductase: GDP (EC 1.17.4.1), no gene assigned.
- Phosphoenolpyruvate + dGDP → Pyruvate + dGTP in the cytosol. dATP:pyruvate O2-phosphotransferase (EC 2.7.1.40), no gene assigned.
- H2O + dGTP → PPi + dGMP in the cytosol. 2'-Deoxyguanosine 5'-triphosphate pyrophosphohydrolase (EC 3.6.1.19), no gene assigned.
- H2O + dGMP → Phosphate + H+ + Deoxyguanosine in the cytosol. 2'-Deoxyguanosine 5'-monophosphate phosphohydrolase (EC 3.1.3.5, 3.1.3.5), no gene assigned.
- H+ + Deoxyguanosine + Triphosphate → H2O + dGTP in the cytosol. dGTP triphosphohydrolase (EC 3.1.5.1), no gene assigned.
- ATP + dGMP ⇌ ADP + dGDP in the cytosol. ATP:(d)GMP phosphotransferase (EC 2.7.4.12, 2.7.4.8), no gene assigned.
- GTP + trdrd → H2O + dGTP + trdox in the cytosol. Ribonucleotide reductase: GTP (EC 1.17.4.2), no gene assigned.